Pathway: Pathways in cancer - Bos mutus (wild yak) (part 1 of 2)
KEGG pathway bom05200
Organism: Bos mutus (wild yak) (Eukaryotes > Animals > Mammals > Artiodactyla)
Derived from the reference map by orthology, which does not show that the pathway is active here.
Class: Human Diseases > Cancer: overview

Interactions and regulation (reference wiring, genes placed by orthology)
Testosterone activates AR.
Dihydrotestosterone activates AR.
The complex of AR + HSP90AA1 group (HSP90AA1, HSP90AB1, HSP90B1, 102284756 [HSP90A]) activates AR.
Progesterone/Flutamide/Estradiol-17beta activates AR.
Cholesterol binds SHH.
SHH inhibits PTCH1.
PTCH1 inhibits SMO.
SMO activates SUFU.
SUFU has lost its interaction with GLI1/GLI2/GLI3.
GLI1/GLI2/GLI3 induces expression of BMP2/BMP4, GLI1, WNT1 group (WNT1, WNT2B, WNT2, WNT3A, WNT3, WNT4, WNT5A, WNT5B, WNT6, WNT7A, WNT7B, WNT8A, WNT8B, WNT9A, WNT9B, WNT10B, WNT10A, WNT11, WNT16, 102287042 [WNT7]), HHIP and PTCH1/PTCH2.
JAG1/JAG2 activates NOTCH1 group (NOTCH1, NOTCH2, NOTCH3, NOTCH4).
NOTCH1 group induces expression of ERBB2, HES1/HES5, HEY2/HEYL/HEY1 and FLT4.
DLL3/DLL4/DLL1 activates NOTCH1 group.
Fumarate inhibits EGLN3/EGLN2/EGLN1.
EGLN3/EGLN2/EGLN1 has lost its interaction with HIF1A/EPAS1.
HIF1A/EPAS1 induces expression of SLC2A1, VEGFA group (VEGFA, VEGFB, PGF, VEGFD, VEGFC), PDGFB, TGFB1/TGFB2/TGFB3 and TGFA.
HIF1A/EPAS1 binds ARNT/ARNT2 and CREBBP/EP300.
The complex of ELOB/102265644 [ELOB] + ELOC + VHL + CUL2 + RBX1 has lost its interaction with HIF1A/EPAS1.
Acrolein inhibits KEAP1.
KEAP1 inhibits NFE2L2.
NFE2L2 induces expression of HMOX1, NQO1, MGST3 group (MGST3, MGST1, MGST2, GSTA4, GSTM3, GSTO2, GSTO1, 102264374 [GST], 102264698 [GST], 102274807 [GST], 102276661 [GST], 102276933 [GST], 102278818 [GST], 102281969 [GST], 102282430 [GST], 102282708 [GST], 102283179 [GST], 102283655 [GST], 102287938 [GST], 102288177 [GST], 102271929 [GSTP], 102272205 [GSTP]) and TXNRD1/TXNRD2/TXNRD3.
4-Hydroxynonenal inhibits KEAP1.
Superoxide inhibits KEAP1.
Hydrogen peroxide inhibits KEAP1.
Hydroperoxyl radical inhibits KEAP1.
Hydroxyl radical inhibits KEAP1.
FASLG activates FAS.
FAS activates FADD.
FADD activates CASP8.
CASP8 activates BID.
BID acts indirectly on CYCS group (CYCS, 102276866 [CYC], 102277261 [CYC], 102283393 [CYC], 106700494 [CYC]).
CYCS group activates CASP9.
CYCS group binds APAF1.
CASP9 activates CASP3/CASP7.
TGFB1/TGFB2/TGFB3 activates the complex of TGFBR1 + TGFBR2.
The complex of TGFBR1 + TGFBR2 has lost its interaction with SMAD2/SMAD3.
SMAD2/SMAD3 binds SMAD4.
CASP3 activates DCC.
DCC has lost its interaction with the complex of CASP9 + APPL1.
The complex of CASP9 + APPL1 has lost its interaction with CASP3.
KIF7 binds SUFU.
Nitric oxide inhibits KEAP1.
BCL2L1/102271380 [BCL2L1] inhibits BAX and BAK1.
BAK1 activates CYCS group.
BAX activates CYCS group.
PMAIP1 inhibits BCL2.
BCL2 inhibits BAX.
BAD inhibits BCL2.
BBC3 inhibits BCL2.
BCL2L11 inhibits BCL2.
MECOM activates the complex of CTBP2/CTBP1 + HDAC1/HDAC2.
WNT1 group activates the complex of FZD1 group (FZD1, FZD7, FZD2, FZD3, FZD4, FZD8, FZD5, FZD6, FZD10, FZD9) + LRP5/LRP6.
The complex of FZD1 group + LRP5/LRP6 activates DVL2/DVL3/DVL1.
DVL2/DVL3/DVL1 inhibits GSK3B.
GSK3B has lost its interaction with CTNNB1.
CTNNB1 activates TCF7 group (TCF7, TCF7L1, TCF7L2, LEF1).
TCF7 group induces expression of BIRC5, MYC and CCND1.
F2 activates F2R group (F2R, F2RL3, LPAR1, LPAR2, LPAR3, LPAR4, LPAR5, LPAR6, AGTR1) and CXCR4.
AGT activates F2R group and CXCR4.
FRAT1/FRAT2 binds DVL2/DVL3/DVL1.
RUNX1/MECOM activates the complex of CTBP2/CTBP1 + HDAC1/HDAC2.
Prostaglandin E2 activates PTGER1 group (PTGER1, PTGER2, PTGER3, PTGER4).
CXCL12 activates CXCR4.
1-Acyl-sn-glycerol 3-phosphate activates F2R group and CXCR4.
CDKN2A has lost its interaction with MDM2.
MDM2 inhibits TP53.
TP53 has lost its interaction with CDKN1A, GADD45B/GADD45G/GADD45A, BAK1, POLK, BAX and DDB2.
CDKN1A inhibits the complex of CCND1/CCND2/CCND3 + CDK4/CDK6.
The complex of CCND1/CCND2/CCND3 + CDK4/CDK6 phosphorylates RB1.
RB1 dissociates from E2F1/E2F2/E2F3.
COL4A4 group (COL4A4, COL4A5, COL4A6, COL4A2, COL4A1, COL4A3, LAMA1, LAMA2, LAMA5, LAMA3, LAMA4, LAMB1, LAMB2, LAMB3, LAMB4, LAMC1, LAMC2, LAMC3, FN1, 102282698 [LAMB2]) activates the complex of ITGB1 + ITGA2 group (ITGA2, ITGA2B, ITGA3, ITGA6, ITGAV).
The complex of ITGB1 + ITGA2 group activates PTK2.
PTK2 activates PIK3CD group (PIK3CD, PIK3CA, PIK3CB, PIK3R1, PIK3R3, PIK3R2).
PIK3CD group activates Phosphatidylinositol-3,4,5-trisphosphate.
Phosphatidylinositol-3,4,5-trisphosphate activates AKT3/AKT2/AKT1.
AKT3/AKT2/AKT1 inhibits GSK3B, CASP9, BAD, FOXO1, CDKN1B and CDKN1A by phosphorylation.
AKT3/AKT2/AKT1 activates CHUK/IKBKB/IKBKG, MTOR and MDM2 by phosphorylation.
CHUK/IKBKB/IKBKG phosphorylates NFKBIA.
NFKBIA dissociates from NFKB1/NFKB2/RELA.
NFKB1/NFKB2/RELA induces expression of PTGS2, NOS2, BCL2, BIRC3 group (BIRC3, BIRC2, XIAP, BIRC7), BCL2L1/102271380 [BCL2L1], TRAF1 group (TRAF1, TRAF2, TRAF3, TRAF4, TRAF5, TRAF6) and CCND1.
MTOR activates RPS6KB2/RPS6KB1 by phosphorylation.
BAD inhibits BCL2L1/102271380 [BCL2L1].
F2 activates BDKRB2/EDNRA/EDNRB.
BDKRB2/EDNRA/EDNRB activates GNAQ/GNA11.
GNAQ/GNA11 activates PLCB4 group (PLCB4, PLCB1, PLCB3, PLCB2).
PLCB4 group activates D-myo-Inositol 1,4,5-trisphosphate, Diacylglycerol and Calcium cation.
Calcium cation activates RASGRP1 group (RASGRP1, RASGRP2, RASGRP3, RASGRP4).
RASGRP1 group activates KRAS group (KRAS, HRAS, NRAS, 102278591 [HRAS]).
KRAS group activates ARAF/BRAF/RAF1, PIK3CD group, RASSF1 and RALGDS.
ARAF/BRAF/RAF1 activates MAP2K1/MAP2K2 by phosphorylation.
MAP2K1/MAP2K2 activates MAPK3/MAPK1 by phosphorylation.
MAPK3/MAPK1 activates JUN, FOS, MYC, ETS1 and RPS6KA5 by phosphorylation.
MYC induces expression of VEGFA group, CXCL8/138988315 [IL8], MMP1/MMP2/MMP9, CCND1 and CDK4.
FOS induces expression of VEGFA group, CXCL8/138988315 [IL8], MMP1/MMP2/MMP9, CCND1 and CDK4.
JUN induces expression of VEGFA group, CXCL8/138988315 [IL8], MMP1/MMP2/MMP9, CCND1 and CDK4.
RPS6KA5 induces expression of MYC.
ETS1 induces expression of VEGFA group, MMP1/MMP2/MMP9, CXCL8/138988315 [IL8], CCND1 and CDK4.
RASSF1 has lost its interaction with STK4 and CCND1.
RALGDS activates RALA/RALB and RAC1 group (RAC1, RAC2, RAC3, RHOA).
RAC1 group acts indirectly on MAPK9/MAPK10/MAPK8.
RALA/RALB activates RALBP1 and PLD1/PLD2.
PLD1/PLD2 activates Phosphatidate.
RALBP1 inhibits CDC42 group (CDC42, RAC1, RAC2, RAC3).
Diacylglycerol activates PRKCA/PRKCB/PRKCG and RASGRP1 group.
KNG1 activates BDKRB2/EDNRA/EDNRB.
EDN1 activates BDKRB2/EDNRA/EDNRB.
BCR/VPREB1/ABL1 activates STAT5B/102282927 [STAT5A] and GRB2.
BCR/VPREB1/ABL1 activates the complex of CRKL/CRK + CBL by phosphorylation.
The complex of CRKL/CRK + CBL activates PIK3CD group.
STAT5B/102282927 [STAT5A] induces expression of BCL2L1/102271380 [BCL2L1] and PIM1/PIM2.
GRB2 activates SOS2/SOS1.
SOS2/SOS1 activates KRAS group.
PTEN has lost its interaction with Phosphatidylinositol-3,4,5-trisphosphate.
NKX3-1 has lost its interaction with AKT3/AKT2/AKT1.
CDKN2A has lost its interaction with the complex of CCND1/CCND2/CCND3 + CDK4/CDK6.
TERT activates DNA.
The complex of MYC + MAX inhibits ZBTB17.
The complex of MYC + MAX induces expression of CKS1B/CKS2.
ZBTB17 induces expression of CDKN2B.
CDKN2B inhibits the complex of CCND1/CCND2/CCND3 + CDK4/CDK6.
CKS1B/CKS2 activates the complex of SKP2 + SKP1/CUL1/RBX1.
The complex of SKP2 + SKP1/CUL1/RBX1 inhibits CDKN1B.
CDKN1B inhibits the complex of CDK2 + CCNE1/CCNE2.
The complex of CDK2 + CCNE1/CCNE2 phosphorylates RB1.
AGT activates BDKRB2/EDNRA/EDNRB.
IL2 group (IL2, IL3, IL4, IL5, IL6, IL7, IL12A, IL12B, IL13, IL15, IL23A, EPO, IFNG, 102266354 [IFNA], 102266466 [IFNA], 102267307 [IFNA], 102267762 [IFNA], 102270981 [IFNA], 102281344 [IFNA], 102285417 [IFNA], 102285459 [IFNA], 102286313 [IFNA], 138988994 [IFNA]) activates IL2RA group (IL2RA, IL2RB, IL2RG, IL3RA, IL4R, CSF2RB, IL5RA, IL6R, IL6ST, IL7R, IL12RB1, IL12RB2, IL13RA1, IL15RA, IL23R, EPOR, IFNAR1, IFNAR2, IFNGR1, IFNGR2, 106700824 [IL2RB]).
IL2RA group activates JAK1/JAK2/JAK3.
JAK1/JAK2/JAK3 activates STAT3, STAT1, STAT5B/102282927 [STAT5A] and STAT2/STAT4/STAT6 by phosphorylation.
STAT3 induces expression of VEGFA group.
STAT1 induces expression of VEGFA group.
TGFA activates EGFR.
EGFR activates PIK3CD group, JAK1/JAK2/JAK3 and PLCG1/PLCG2.
PLCG1/PLCG2 activates Diacylglycerol and Calcium cation.
PRKCA/PRKCB/PRKCG activates ARAF/BRAF/RAF1 and ELK1.
PRKCA/PRKCB/PRKCG acts indirectly on KRAS group.
Calcium cation activates PRKCA/PRKCB/PRKCG and CALM2 group (CALM2, CALML3, CALM1, CALM3, CALML4, CALML6, 102265605 [CALM], 102266295 [CALM], 102271961 [CALM], 102280361 [CALM], 102287375 [CALM]).
CALM2 group activates CAMK2A group (CAMK2A, CAMK2G, CAMK2D, CAMK2B).
CAMK2A group indirectly activates KRAS group.
PDGFA/PDGFB activates PDGFRA/PDGFRB.
PDGFRA/PDGFRB activates PLCG1/PLCG2, GRB2 and PIK3CD group.
IGF1/IGF2 activates IGF1R.
IGF1R activates PLCG1/PLCG2, GRB2 and PIK3CD group.
KITLG activates KIT.
KIT activates PIK3CD group and GRB2.
FLT3LG activates FLT3.
FLT3 activates PIK3CD group and GRB2.
EGF activates EGFR.
ERBB2 activates PIK3CD group and JAK1/JAK2/JAK3.
EML4/ALK activates JAK1/JAK2/JAK3 and PIK3CD group.
EML4/ALK indirectly activates KRAS group.
RASSF5 binds RASSF1.
HGF activates MET.
MET activates GRB2.
FGF1 group (FGF1, FGF2, FGF8, FGF4, FGF3, FGF10, FGF6, FGF9, FGF20, FGF22, FGF16, FGF5, FGF17, FGF7, FGF18, FGF19, FGF21, FGF23) activates FGFR1 group (FGFR1, FGFR2, FGFR3, FGFR4).
FGFR1 group activates GRB2.
NTRK1 group (NTRK1, TPM3, TPR, TFG, 102268598 [TPM3], 102278432 [TPM3], 102281851 [TPM3]) acts indirectly on KRAS group.
RET/CCDC6/NCOA4 acts indirectly on KRAS group.
RASSF1 has lost its interaction with KRAS group.
DAPK1/DAPK3/DAPK2 has lost its interaction with MAPK3/MAPK1.
PAX8/PPARG binds RXRA/RXRB/RXRG.
Estradiol-17beta binds the complex of NCOA1/NCOA3 + FOS/JUN/SP1 + ESR1/ESR2.
The complex of NCOA1/NCOA3 + FOS/JUN/SP1 + ESR1/ESR2 induces expression of CCND1, MYC and PPARD.
ZBTB16/RARA induces expression of JUP and CCNA2/CCNA1.
JUP induces expression of PPARD, MYC and CCND1.
JUP binds TCF7 group.
PML/RARA inhibits SPI1.
PML/RARA induces expression of JUP and CCNA2/CCNA1.
SPI1 has lost its interaction with CSF3R, 102279567 [CSF2RA] and CSF1R.
RUNX1/RUNX1T1 inhibits SPI1 and CEBPA.
RUNX1/RUNX1T1 induces expression of JUP.
RUNX1/RUNX1T1 has lost its interaction with CSF1R.
CEBPA has lost its interaction with CSF3R, IL6, E2F1/E2F2/E2F3 and MYC.
RUNX1 has lost its interaction with CSF1R.
EML4/ALK activates PLCG1/PLCG2.
Retinoate/9-cis-Retinoic acid has lost its interaction with the complex of RARB + RXRA/RXRB/RXRG.
Estradiol-17beta binds ESR1/ESR2.

Genes
WNT2B (102285570): protein Wnt-2b isoform X1 [K00182]
WNT2 (102288008): protein Wnt-2 [K00182]
WNT3A (102275609): protein Wnt-3a isoform X2 [K00312]
WNT3 (102281377): proto-oncogene Wnt-3 [K00312]
NQO1 (102280865): NAD(P)H quinone dehydrogenase 1 [K00355; EC 1.6.5.2]
WNT4 (102269858): protein Wnt-4 isoform X1 [K00408]
WNT5A (102269211): protein Wnt-5a isoform X1 [K00444]
WNT5B (102276467): protein Wnt-5b [K00444]
WNT6 (102286828): protein Wnt-6 [K00445]
HMOX1 (102281265): heme oxygenase 1 [K00510; EC 1.14.14.18]
WNT7A (102279575): protein Wnt-7a [K00572]
WNT7B (102284700): protein Wnt-7b [K00572]
102287042: protein Wnt-7b [K00572]
WNT8A (102285045): protein Wnt-8a [K00714]
WNT8B (102285959): protein Wnt-8b [K00714]
102264374: glutathione S-transferase A1 [K00799; EC 2.5.1.18]
102264698: glutathione S-transferase omega-1 [K00799; EC 2.5.1.18]
MGST3 (102268301): microsomal glutathione S-transferase 3 [K00799; EC 2.5.1.18]
MGST1 (102271019): microsomal glutathione S-transferase 1 [K00799; EC 2.5.1.18]
102274807: glutathione S-transferase A1 [K00799; EC 2.5.1.18]
MGST2 (102276470): microsomal glutathione S-transferase 2 [K00799; EC 2.5.1.18]
102276661: glutathione S-transferase theta-1 [K00799; EC 2.5.1.18]
102276933: glutathione S-transferase theta-1 [K00799; EC 2.5.1.18]
102278818: glutathione S-transferase theta-1 [K00799; EC 2.5.1.18]
GSTA4 (102280813): glutathione S-transferase alpha 4 [K00799; EC 2.5.1.18]
GSTM3 (102281683): glutathione S-transferase mu 3 [K00799; EC 2.5.1.18]
102281969: glutathione S-transferase Mu 1 [K00799; EC 2.5.1.18]
102282430: glutathione S-transferase Mu 1-like [K00799; EC 2.5.1.18]
102282708: glutathione S-transferase Mu 1 [K00799; EC 2.5.1.18]
102283179: glutathione S-transferase Mu 1 [K00799; EC 2.5.1.18]
102283655: glutathione S-transferase Mu 1 [K00799; EC 2.5.1.18]
102287938: glutathione S-transferase A2 [K00799; EC 2.5.1.18]
GSTO2 (102288026): glutathione S-transferase omega-2 [K00799; EC 2.5.1.18]
102288177: glutathione S-transferase A4-like [K00799; EC 2.5.1.18]
GSTO1 (102288314): glutathione S-transferase omega-1 [K00799; EC 2.5.1.18]
PIK3CD (102274461): phosphatidylinositol 4,5-bisphosphate 3-kinase catalytic subunit delta isoform isoform X1 [K00922; EC 2.7.1.153]
PIK3CA (102274553): phosphatidylinositol 4,5-bisphosphate 3-kinase catalytic subunit alpha isoform [K00922; EC 2.7.1.153]
PIK3CB (102277548): phosphatidylinositol 4,5-bisphosphate 3-kinase catalytic subunit beta isoform [K00922; EC 2.7.1.153]
WNT9A (102278321): protein Wnt-9a [K01064]
WNT9B (102283149): protein Wnt-9b [K01064]
PTEN (102268478): phosphatidylinositol 3,4,5-trisphosphate 3-phosphatase and dual-specificity protein phosphatase PTEN [K01110; EC 3.1.3.16, 3.1.3.48, 3.1.3.67]
PLD1 (102279771): phospholipase D1 isoform X1 [K01115; EC 3.1.4.4]
PLD2 (102288325): phospholipase D2 isoform X1 [K01115; EC 3.1.4.4]
PLCG1 (102265099): 1-phosphatidylinositol 4,5-bisphosphate phosphodiesterase gamma-1 isoform X1 [K01116; EC 3.1.4.11]
F2 (102271164): prothrombin [K01313; EC 3.4.21.5]
WNT10B (102267865): protein Wnt-10b isoform X1 [K01357]
WNT10A (102276805): protein Wnt-10a [K01357]
WNT11 (102266913): protein Wnt-11 [K01384]
MMP1 (102264402): interstitial collagenase [K01388; EC 3.4.24.7]
MMP1 (102282342): interstitial collagenase [K01388; EC 3.4.24.7]
MMP2 (102269336): matrix metallopeptidase 2 [K01398; EC 3.4.24.24]
MMP9 (102273141): matrix metalloproteinase-9 [K01403; EC 3.4.24.35]
WNT16 (102274851): protein Wnt-16 [K01558]
FH (102286958): fumarate hydratase, mitochondrial [K01679; EC 4.2.1.2]
APAF1 (102285660): apoptotic protease-activating factor 1 isoform X1 [K02084]
APC (102272116): APC, WNT signaling pathway regulator [K02085]
APC2 (102282143): APC2, WNT signaling pathway regulator [K02085]
CDK4 (102278545): cyclin-dependent kinase 4 [K02089; EC 2.7.11.22]
CDK6 (102264992): cyclin-dependent kinase 6 [K02091; EC 2.7.11.22]
CTNNB1 (102275011): catenin beta 1 [K02105]
AXIN1 (102267637): axin 1 [K02157]
BAD (102275975): bcl2-associated agonist of cell death [K02158]
BAX (102279740): apoptosis regulator BAX isoform X1 [K02159]
BCL2 (102268592): apoptosis regulator Bcl-2 isoform X1 [K02161]
102265605: calmodulin-alpha [K02183]
102266295: calmodulin [K02183]
CALM2 (102268061): calmodulin-2 isoform X2 [K02183]
CALML3 (102269657): calmodulin-like protein 3 [K02183]
102271961: calmodulin-2/4-like [K02183]
102280361: calmodulin-alpha [K02183]
CALM1 (102281667): calmodulin-1 isoform X1 [K02183]
CALM3 (102282476): calmodulin-3 [K02183]
CALML4 (102284406): calmodulin-like protein 4 [K02183]
CALML6 (102285968): LOW QUALITY PROTEIN: calmodulin-like protein 6 [K02183]
102287375: calmodulin [K02183]
CASP3 (102287348): caspase-3 [K02187; EC 3.4.22.56]
CDK2 (102277344): cyclin-dependent kinase 2 isoform X2 [K02206; EC 2.7.11.22]
CKS1B (102266676): cyclin-dependent kinase regulatory subunit CKS1 [K02219]
CKS2 (102282677): cyclin-dependent kinase regulatory subunit CKS1 [K02219]
FZD2 (102277539): frizzled-2 [K02235]
FZD3 (102273339): frizzled class receptor 3 [K02329]
DVL2 (102273776): segment polarity protein dishevelled homolog DVL-2 isoform X2 [K02353]
DVL3 (102280462): segment polarity protein dishevelled homolog DVL-3 isoform X1 [K02353]
DVL1 (102287954): segment polarity protein dishevelled homolog DVL-1 isoform X1 [K02353]
FZD4 (102286685): frizzled-4 [K02354]
FADD (102271962): FAS-associated death domain protein [K02373]
FZD8 (102276331): frizzled-8 [K02375]
FZD5 (102282966): frizzled-5 [K02375]
FZD6 (102265247): frizzled-6 [K02376]
FZD1 (102269934): frizzled-1 [K02432]
FZD7 (102275255): frizzled-7 [K02432]
NFKB1 (102286969): nuclear factor NF-kappa-B p105 subunit isoform X1 [K02580]
NOTCH1 (102277930): notch 1 [K02599]
TCF7 (102266633): transcription factor 7 (T-cell specific, HMG-box) [K02620]
PIK3R1 (102266922): phosphatidylinositol 3-kinase regulatory subunit alpha isoform X1 [K02649]
PIK3R3 (102280296): phosphatidylinositol 3-kinase regulatory subunit gamma isoform X1 [K02649]
PIK3R2 (102286868): phosphatidylinositol 3-kinase regulatory subunit beta [K02649]
PRKCA (102278724): protein kinase C alpha type isoform X1 [K02677; EC 2.7.11.13]
ETS1 (102267789): ETS proto-oncogene 1, transcription factor [K02678]
HRAS (102277011): GTPase HRas isoform X1 [K02833]
102278591: GTPase HRas [K02833]
FZD10 (102267470): frizzled-10 [K02842]
FZD9 (102272449): frizzled-9 [K02842]
LRP5 (102268590): LOW QUALITY PROTEIN: low-density lipoprotein receptor-related protein 5 [K03068]
LRP6 (102277840): low-density lipoprotein receptor-related protein 6 isoform X2 [K03068]
FRAT1 (102269752): proto-oncogene FRAT1 [K03069]
GSK3B (102275260): glycogen synthase kinase-3 beta isoform X1 [K03083; EC 2.7.11.26]
SKP1 (102266347): S-phase kinase-associated protein 1 [K03094]
FRAT2 (138985848): frequently rearranged in advanced T-cell lymphomas 2 [K03096]
SOS2 (102277585): son of sevenless homolog 2 [K03099]
SOS1 (102286943): son of sevenless homolog 1 isoform X1 [K03099]
TRAF1 (102287586): TNF receptor-associated factor 1 isoform X1 [K03172]
TRAF2 (102275265): TNF receptor-associated factor 2 [K03173; EC 2.3.2.27]
TRAF3 (102276392): TNF receptor-associated factor 3 [K03174]
TRAF6 (102285891): TNF receptor-associated factor 6 [K03175; EC 2.3.2.27]
NTRK1 (102264869): high affinity nerve growth factor receptor isoform X1 [K03176; EC 2.7.10.1]
WNT1 (102268143): proto-oncogene Wnt-1 [K03209]
CUL1 (102277514): cullin-1 [K03347]
POLK (102269608): DNA polymerase kappa isoform X1 [K03511; EC 2.7.7.7]
RBX1 (102272719): E3 ubiquitin-protein ligase RBX1 isoform X3 [K03868; EC 2.3.2.32]
CUL2 (102276684): cullin 2 [K03870]
VHL (102274048): von Hippel-Lindau tumor suppressor [K03871]
ELOC (102267084): elongin C [K03872]
102265644: transcription elongation factor B polypeptide 2 [K03873]
ELOB (102288128): elongin B [K03873]
SKP2 (102269700): S-phase kinase-associated protein 2 isoform X1 [K03875]
KNG1 (102270660): kininogen-1 isoform X2 [K03898]
F2R (102272347): proteinase-activated receptor 1 [K03914]
BDKRB2 (102280425): B2 bradykinin receptor [K03916]
HSP90AA1 (102268088): heat shock protein HSP 90-alpha [K04079]
HSP90AB1 (102277130): heat shock protein HSP 90-beta [K04079]
102284756: heat shock protein HSP 90-alpha-like [K04079]
AGTR1 (102264884): type-1 angiotensin II receptor [K04166]
CXCR4 (102280853): C-X-C chemokine receptor type 4 [K04189]
EDNRA (102264452): endothelin-1 receptor [K04197]
EDNRB (102281085): endothelin receptor type B [K04198]
F2RL3 (102270079): proteinase-activated receptor 4 [K04236]
PTGER1 (102286523): prostaglandin E2 receptor EP1 subtype isoform X1 [K04258]
PTGER2 (102286394): prostaglandin E2 receptor EP2 subtype [K04259]
PTGER3 (102277668): prostaglandin E2 receptor EP3 subtype isoform X2 [K04260]
PTGER4 (102269417): prostaglandin E2 receptor EP4 subtype [K04261]
LPAR6 (102285753): lysophosphatidic acid receptor 6 [K04273]
LPAR4 (102277938): lysophosphatidic acid receptor 4 [K04275]
LPAR1 (102273019): lysophosphatidic acid receptor 1 [K04289]
LPAR2 (102268794): lysophosphatidic acid receptor 2 [K04291]
LPAR3 (102268179): lysophosphatidic acid receptor 3 [K04294]
PRKACB (102269124): cAMP-dependent protein kinase catalytic subunit beta isoform X1 [K04345; EC 2.7.11.11]
PRKACA (102281757): LOW QUALITY PROTEIN: cAMP-dependent protein kinase catalytic subunit alpha [K04345; EC 2.7.11.11]
GNA12 (102265273): guanine nucleotide-binding protein subunit alpha-12 isoform X1 [K04346]
GNG14 (102271265): guanine nucleotide-binding protein G(I)/G(S)/G(O) subunit gamma-7 [K04347]
GNG12 (102287427): guanine nucleotide-binding protein G(I)/G(S)/G(O) subunit gamma-12 [K04347]
RASGRP1 (102272711): RAS guanyl-releasing protein 1 isoform X1 [K04350]
EGF (102285914): LOW QUALITY PROTEIN: pro-epidermal growth factor [K04357]
FGF8 (102265554): fibroblast growth factor 8 isoform X1 [K04358]
FGF4 (102271113): fibroblast growth factor 4 [K04358]
FGF3 (102271394): fibroblast growth factor 3 [K04358]
FGF10 (102271993): fibroblast growth factor 10 [K04358]
FGF6 (102272008): fibroblast growth factor 6 [K04358]
FGF9 (102273668): fibroblast growth factor 9 [K04358]
FGF20 (102274702): fibroblast growth factor 20 [K04358]
FGF22 (102275883): fibroblast growth factor 22 isoform X1 [K04358]
FGF16 (102279034): fibroblast growth factor 16 [K04358]
FGF5 (102281308): fibroblast growth factor 5 isoform X1 [K04358]
FGF17 (102282456): fibroblast growth factor 17 isoform X1 [K04358]
FGF7 (102286083): fibroblast growth factor 7 [K04358]
FGF18 (102287270): fibroblast growth factor 18 [K04358]
PDGFA (102271219): platelet-derived growth factor subunit A isoform X1 [K04359]
EGFR (102269868): epidermal growth factor receptor isoform X1 [K04361; EC 2.7.10.1]
FGFR1 (102267776): fibroblast growth factor receptor 1 isoform X1 [K04362; EC 2.7.10.1]
PDGFRA (102282598): platelet-derived growth factor receptor alpha [K04363; EC 2.7.10.1]
GRB2 (102286241): growth factor receptor-bound protein 2 [K04364]
BRAF (102278631): serine/threonine-protein kinase B-raf isoform X1 [K04365; EC 2.7.11.1]
RAF1 (102288216): RAF proto-oncogene serine/threonine-protein kinase isoform X1 [K04366; EC 2.7.11.1]
MAP2K1 (102280670): dual specificity mitogen-activated protein kinase kinase 1 isoform X1 [K04368; EC 2.7.12.2]
MAP2K2 (102271710): dual specificity mitogen-activated protein kinase kinase 2 isoform X2 [K04369; EC 2.7.12.2]
MAPK3 (102272368): mitogen-activated protein kinase 3 [K04371; EC 2.7.11.24]
MAPK1 (102284931): mitogen-activated protein kinase 1 [K04371; EC 2.7.11.24]
ELK1 (102286114): ETS domain-containing protein Elk-1 isoform X1 [K04375]
MYC (102274304): LOW QUALITY PROTEIN: myc proto-oncogene protein [K04377]
FOS (102275053): protein c-Fos [K04379]
AXIN2 (102278168): axin 2 [K04385]
TGFBR2 (102267018): TGF-beta receptor type-2 [K04388; EC 2.7.11.30]
FASLG (102281889): tumor necrosis factor ligand superfamily member 6 [K04389]
FAS (102273906): tumor necrosis factor receptor superfamily member 6 isoform X1 [K04390]
RAC1 (102273253): ras-related C3 botulinum toxin substrate 1 isoform X1 [K04392]
CDC42 (102266310): cell division control protein 42 homolog [K04393]
CASP7 (102271384): caspase-7 [K04397; EC 3.4.22.60]
CASP8 (102272602): caspase-8 [K04398; EC 3.4.22.61]
CASP9 (102268660): caspase-9 isoform X1 [K04399; EC 3.4.22.62]
GADD45B (102266978): growth arrest and DNA damage-inducible protein GADD45 beta [K04402]
GADD45G (102276116): growth arrest and DNA damage-inducible protein GADD45 gamma [K04402]
GADD45A (102288000): growth arrest and DNA damage-inducible protein GADD45 alpha [K04402]
STK4 (102270413): serine/threonine-protein kinase 4 isoform X1 [K04411]
CRKL (102277025): crk-like protein [K04438]
CRK (102278844): adapter molecule crk isoform X1 [K04438]
MAPK9 (102266960): mitogen-activated protein kinase 9 isoform X1 [K04440; EC 2.7.11.24]
MAPK10 (102272421): mitogen-activated protein kinase 10 [K04440; EC 2.7.11.24]
MAPK8 (102277976): mitogen-activated protein kinase 8 isoform X1 [K04440; EC 2.7.11.24]
RPS6KA5 (102283727): ribosomal protein S6 kinase alpha-5 isoform X1 [K04445; EC 2.7.11.1]
JAK2 (102278692): tyrosine-protein kinase JAK2 [K04447; EC 2.7.10.2]
JUN (102267895): transcription factor Jun [K04448]
TP53 (102272370): cellular tumor antigen p53 [K04451]
MAX (102288254): protein max isoform X1 [K04453]
AKT3 (102265427): RAC-gamma serine/threonine-protein kinase isoform X1 [K04456; EC 2.7.11.1]
AKT2 (102275199): AKT serine/threonine kinase 2 [K04456; EC 2.7.11.1]
